Clusters of the STRING functional association network
Organism: Synechocystis sp. PCC 6803

Mixed, incl. Type II/IV secretion system protein, and Pilin-like: hofD, comEc, slr1197, hofG, hofG-2, pilM, pilT, pilT-2, gspF, pilC, slr0388, gspE, sll0189, slr0197, slr0904, gspE-2, slr1456
Type II/IV secretion system protein, and Pilin-like: hofD, hofG, hofG-2, pilM, pilT, pilT-2, gspF, pilC, gspE, gspE-2, slr1456
GspF/PilC family, and Type II/IV secretion system protein: hofD, pilM, pilT-2, gspF, pilC, gspE
Mixed, incl. RuvA domain 2-like, and Magnesium-chelatase subunit ChlI-like: comEc, slr1197, slr0388, sll0189, slr0197, slr0904
Mostly uncharacterized, incl. Ycf66 protein N-terminus, and Protein of unknown function DUF2949: slr0740, slr0962, slr0975, ssr1155, sll1751, ssl2781, sll1884, ssl2717, ssr0657, sll0412, slr0484, slr1583
Pilin-like, and Prokaryotic N-terminal methylation site: slr1928, slr1929, slr1930, slr1931, slr1932
Mixed, incl. Ycf66 protein N-terminus, and Protein of unknown function DUF2949: slr0962, slr0975, ssr1155, sll1751, sll1884
Mixed, incl. Prokaryotic N-terminal methylation site, and ATPase-coupled lipid transmembrane transporter activity: slr2015, slr2016, slr2017, slr2018, slr2019, slr1168, slr1682, slr0019, slr1667, slr1668
Prokaryotic N-terminal methylation site, and Protein of unknown function DUF433: slr2015, slr2016, slr2017, slr2018, slr1168
Mixed, incl. Protein of unknown function DUF4335, and Immunoglobulin-like fold: sll1273, sll1780, slr1863, slr1864, slr1866, sll0422, slr0364, slr0366, sll0763, ssl0788, ssl0787
Protein of unknown function DUF4335, and EF-hand domain: sll0422, slr0366, sll0763, ssl0788, ssl0787
Mixed, incl. Sodium/solute symporter superfamily, and DNA recombination: sll1273, sll1780, slr1863, slr1864, slr1866
Ribosome: rpl28, rps15, rps32, sll1824, rpl31, rps9, rpl13, rpl17, rps11, rps13, rpl36, infA, secY, rpl15, rps5, rpl18, rpl6, rps8, rpl5, rpl24, rpl14, rps17, rpl29, rpl16, rps3, rpl22, rps19, rpl2, rpl23, rpl4, rpl3, rps20, rpl12, rpl10, rpl1, rpl11, rpl19, rps6, ssl0438, tsf, rps2, rpl9, rps10, tufA, fus-2, rps7, rps12, rpl21, rpl27, rps16, rpl20, rpl35, efp, rps4, rps14, rpl33, rps18
Ribosome: rpl28, rps15, rps32, sll1824, rpl31, rps9, rpl13, rpl17, rps11, rps13, rpl36, infA, secY, rpl15, rps5, rpl18, rpl6, rps8, rpl5, rpl24, rpl14, rps17, rpl29, rpl16, rps3, rpl22, rps19, rpl2, rpl23, rpl4, rpl3, rps20, rpl12, rpl10, rpl1, rpl11, rpl19, rps6, rps2, rpl9, rps10, rps7, rps12, rpl21, rpl27, rps16, rpl20, rpl35, rps4, rps14, rpl33, rps18
rRNA-binding: rps15, rps9, rps11, rps13, infA, rpl15, rpl18, rpl6, rps8, rpl5, rpl24, rpl14, rps17, rpl29, rpl16, rps3, rpl22, rps19, rpl2, rpl23, rpl4, rpl3, rpl10, rps10, rps7, rps12, rps4, rps14
Large ribosomal subunit, and Cytosolic small ribosomal subunit: rps9, rpl15, rpl18, rpl6, rpl5, rpl24, rpl14, rps17, rpl29, rpl16, rps3, rpl22, rpl2, rpl23, rpl4, rpl3, rpl10
Mixed, incl. Cytoplasmic translation, and K Homology domain, type 2: rps9, rpl6, rpl14, rps3, rpl2, rpl3
Cytosolic large ribosomal subunit, and KOW (Kyprides, Ouzounis, Woese) motif.: rpl18, rpl24, rpl29, rpl22, rpl23, rpl4, rpl10
Mixed, incl. GAF domain: ssl2781, ssl2717, ssr0657, slr0484, slr1583
Small ribosomal subunit: rps11, rps13, rps19, rps10, rps7, rps12, rps4, rps14
Ribosome: rpl28, rps32, sll1824, rpl31, rpl13, rpl17, rpl36, rps20, rpl12, rpl1, rpl11, rpl19, rps6, rps2, rpl9, rpl21, rpl27, rps16, rpl20, rpl35, rpl33, rps18
Large ribosomal subunit, and Ribosomal protein L7/L12, C-terminal: rps32, sll1824, rpl13, rpl17, rpl12, rpl1, rpl11, rpl19, rps6, rps2, rpl9, rpl21, rpl27, rps16, rpl20
Large ribosomal subunit, and Small ribosomal subunit: rps32, rpl13, rpl17, rpl19, rps2, rpl9, rpl21, rpl27, rps16, rpl20
Cytosolic large ribosomal subunit: rpl13, rpl19, rps2, rpl27, rpl20
Mixed, incl. Protein of unknown function DUF1997, and DNA duplex unwinding: slr1495, sll1736, ssl3382, sll2013, sll0749
RNA polymerase: rpoA, rpoC2, rpoB, rpoC1, ssl2982
CTP metabolic process, and dUTP metabolic process: sll1258, pyrG, frr, pyrH, ndkR
Bacterial secretion system: secE, ftsY, slr1471, ffh, ycf47, secA
ATP synthesis: atpC, atpA, atpD, atpF, atpG, atpH, atpI, atpB, atpE, ppa
ATP synthesis: atpA, atpD, atpG, atpH, atpI
Peptidase S26, and RNA catabolic process: rne, rhnB, pnp, lepB, lepB-2, lepA
Ribonuclease III family, and Ribonuclease II/R: rnb, zam, slr0954, rnc, rnc-2, rnd
tRNA aminoacylation: tyrS, tyrS-2, serS, leuS, ileS, slr0877, trpS, aspS, sll0245, proS, pet112, pheT, cysS, alaS, hisS, glyS, pheS, glyQ, metS, gltX, pth, nylA, sll0827, slr0033, argS, asnS, valS
Mixed, incl. NAD(P)H dehydrogenase complex assembly, and Ribulose bisphosphate carboxylase complex assembly: slr1097, sll0931, slr1395, ssl3451, slr1194, sll1455, sll1274, ssl3829, rbcX, sll0102, slr0606
Aminoacyl-tRNA synthetase: tyrS, tyrS-2, serS, leuS, ileS, trpS, aspS, proS, pheT, cysS, alaS, hisS, glyS, pheS, glyQ, metS, gltX, argS, valS
Aminoacyl-tRNA synthetase, class I, conserved site, and Anticodon-binding: tyrS, serS, leuS, ileS, trpS, proS, hisS, metS, gltX, argS, valS
Aminoacyl-tRNA synthetase, class I, conserved site, and Methionyl/Leucyl tRNA synthetase: leuS, ileS, proS, metS, gltX, argS
Ribulose bisphosphate carboxylase complex assembly, and Tetratricopeptide repeat: sll0931, slr1194, sll1274, rbcX, sll0102
glutaminyl-tRNA synthase (glutamine-hydrolyzing) activity, and Amidase: slr0877, pet112, nylA, sll0827, slr0033, asnS
Mixed, incl. Ribosomal large subunit assembly, and AAA domain: fus, sll1005, gpsA, phoH, slr1974, Era, slr0053
